Pinene, camphor and geraniol degradation - Fibrella aestuarina
KEGG pathway fae00907
Organism: Fibrella aestuarina (Prokaryotes > Bacteria > Bacteroidota > Fibrella)
Derived from the reference map by orthology, which does not show that the pathway is active here.
Class: Metabolism > Metabolism of terpenoids and polyketides

Reactions
3-Hydroxy-3-(4-methylpent-3-en-1-yl)glutaryl-CoA => 7-Methyl-3-oxo-6-octenoyl-CoA. 3-Hydroxy-3-(4-methylpent-3-en-1-yl)glutaryl-CoA <=> 7-Methyl-3-oxo-6-octenoyl-CoA + Acetate (R08090, EC 4.1.3.4). Catalysed by hydroxymethylglutaryl-CoA lyase: FAES_1944.
7-Methyl-3-oxo-6-octenoyl-CoA => 5-Methylhex-4-enoyl-CoA. 7-Methyl-3-oxo-6-octenoyl-CoA + CoA <=> 5-Methylhex-4-enoyl-CoA + Acetyl-CoA (R08091, EC 2.3.1.16). Catalysed by acetyl-CoA acyltransferase: FAES_0227.
(2E)-5-Methylhexa-2,4-dienoyl-CoA => 3-Hydroxy-5-methylhex-4-enoyl-CoA. (2E)-5-Methylhexa-2,4-dienoyl-CoA + H2O <=> 3-Hydroxy-5-methylhex-4-enoyl-CoA (R08093, EC 4.2.1.17). Catalysed by 3-hydroxyacyl-CoA dehydrogenase / enoyl-CoA hydratase / 3-hydroxybutyryl-CoA epimerase: FAES_1608.
3-Hydroxy-5-methylhex-4-enoyl-CoA => 5-Methyl-3-oxo-4-hexenoyl-CoA. 3-Hydroxy-5-methylhex-4-enoyl-CoA + NAD+ <=> 5-Methyl-3-oxo-4-hexenoyl-CoA + NADH + H+ (R08094, EC 1.1.1.35). Catalysed by 3-hydroxyacyl-CoA dehydrogenase / enoyl-CoA hydratase / 3-hydroxybutyryl-CoA epimerase: FAES_1608.
5-Methyl-3-oxo-4-hexenoyl-CoA => 3-Methylcrotonyl-CoA. 5-Methyl-3-oxo-4-hexenoyl-CoA + CoA <=> 3-Methylcrotonyl-CoA + Acetyl-CoA (R08095, EC 2.3.1.16). Catalysed by acetyl-CoA acyltransferase: FAES_0227.
cis-2-Methyl-5-isopropylhexa-2,5-dienoyl-CoA => 3-Hydroxy-2,6-dimethyl-5-methylene-heptanoyl-CoA. cis-2-Methyl-5-isopropylhexa-2,5-dienoyl-CoA + H2O <=> 3-Hydroxy-2,6-dimethyl-5-methylene-heptanoyl-CoA (R06411, EC 4.2.1.17). Catalysed by 3-hydroxyacyl-CoA dehydrogenase / enoyl-CoA hydratase / 3-hydroxybutyryl-CoA epimerase: FAES_1608.
trans-2-Methyl-5-isopropylhexa-2,5-dienoyl-CoA => 3-Hydroxy-2,6-dimethyl-5-methylene-heptanoyl-CoA. trans-2-Methyl-5-isopropylhexa-2,5-dienoyl-CoA + H2O <=> 3-Hydroxy-2,6-dimethyl-5-methylene-heptanoyl-CoA (R06412, EC 4.2.1.17). Catalysed by 3-hydroxyacyl-CoA dehydrogenase / enoyl-CoA hydratase / 3-hydroxybutyryl-CoA epimerase: FAES_1608.
